Organism: Aliivibrio salmonicida LFI1238. Proteins placed by automatic annotation (unreviewed entries).

Sub-pathway: UDP from UMP (UMPK route)
Step 1 of 1: UMP kinase (EC 2.7.4.22). Genes: pyrH (VSAL_I2425, B6EK55)
  UMP + ATP = UDP + ADP [RHEA:24400]

Pathway: CTP biosynthesis via de novo pathway (pyrimidine metabolism) in Aliivibrio salmonicida LFI1238.
